# Protein biosynthesis > organelle translation machineries > translation elongation > EF-Ts elongation factor

Organism: Chondrus crispus
Source: MapMan bin assignment (Mercator4 X4, Ensembl Plants 39)

Genes assigned to this bin (2):
- CHC_T00009445001 (Translation elongation factor EF-Ts, mitochondrial)
- tsf (translation elongation factor Ts)

Identifier: 17.6.4.2
Parent bin: Protein biosynthesis > organelle translation machineries > translation elongation
